Pathway: Ubiquinone and other terpenoid-quinone biosynthesis - Moraxella nonliquefaciens
KEGG pathway mnn00130
Organism: Moraxella nonliquefaciens (Prokaryotes > Bacteria > other Gammaproteobacteria > Moraxella)
Derived from the reference map by orthology, which does not show that the pathway is active here.
Only part of this genome's gene assignments is listed here.
Class: Metabolism > Metabolism of cofactors and vitamins

Ubiquinone biosynthesis, prokaryotes, chorismate (+ polyprenyl-PP) => ubiquinol (module M00117, partly present)
Step 1: Chorismate <=> 4-Hydroxybenzoate. 4-Hydroxybenzoate + Pyruvate <=> Chorismate (R01302, EC 4.1.3.40). Catalysed by chorismate lyase: I6G26_06010.
Step 2: 4-Hydroxybenzoate + all-trans-Polyprenyl diphosphate => 4-Hydroxy-3-polyprenylbenzoate. all-trans-Polyprenyl diphosphate + 4-Hydroxybenzoate <=> 4-Hydroxy-3-polyprenylbenzoate + Diphosphate (R05000, EC 2.5.1.39). Catalysed by 4-hydroxybenzoate polyprenyltransferase: ubiA (I6G26_06225).
Step 3: 4-Hydroxy-3-polyprenylbenzoate => 2-Polyprenylphenol. Reaction R04985.
Step 4: 2-Polyprenylphenol => 2-Polyprenyl-6-hydroxyphenol. Reaction R08768.
Step 5: 2-Polyprenyl-6-hydroxyphenol => 2-Polyprenyl-6-methoxyphenol. 2-Polyprenyl-6-hydroxyphenol + S-Adenosyl-L-methionine <=> 2-Polyprenyl-6-methoxyphenol + S-Adenosyl-L-homocysteine (R08769, EC 2.1.1.222). Catalysed by 2-polyprenyl-6-hydroxyphenyl methylase / 3-demethylubiquinone-9 3-methyltransferase: ubiG (I6G26_01135).
Step 6: 2-Polyprenyl-6-methoxyphenol => 2-Methoxy-6-all-trans-polyprenyl-1,4-benzoquinol. Reaction R12658.
Step 7: 2-Methoxy-6-all-trans-polyprenyl-1,4-benzoquinol => 5-Methoxy-2-methyl-3-(all-trans-polyprenyl)benzene-1,4-diol. S-Adenosyl-L-methionine + 2-Methoxy-6-all-trans-polyprenyl-1,4-benzoquinol <=> S-Adenosyl-L-homocysteine + 5-Methoxy-2-methyl-3-(all-trans-polyprenyl)benzene-1,4-diol (R09737, EC 2.1.1.201). Catalysed by demethylmenaquinone methyltransferase / 2-methoxy-6-polyprenyl-1,4-benzoquinol methylase: ubiE (I6G26_06210).
Step 8: 5-Methoxy-2-methyl-3-(all-trans-polyprenyl)benzene-1,4-diol => 3-Demethylubiquinol. Reaction R12067.
Step 9: 3-Demethylubiquinol => Ubiquinol. S-Adenosyl-L-methionine + 3-Demethylubiquinol <=> S-Adenosyl-L-homocysteine + Ubiquinol (R12657, EC 2.1.1.64). Catalysed by 2-polyprenyl-6-hydroxyphenyl methylase / 3-demethylubiquinone-9 3-methyltransferase: ubiG.

Further reactions
* Demethylmenaquinol => Menaquinol. Demethylmenaquinol + S-Adenosyl-L-methionine <=> Menaquinol + S-Adenosyl-L-homocysteine (R09736, EC 2.1.1.163). Catalysed by demethylmenaquinone methyltransferase / 2-methoxy-6-polyprenyl-1,4-benzoquinol methylase: ubiE.
* 2-Polyprenyl-6-methoxy-1,4-benzoquinone + S-Adenosyl-L-methionine <=> 2-Polyprenyl-3-methyl-6-methoxy-1,4-benzoquinone + S-Adenosyl-L-homocysteine (R08774). Catalysed by demethylmenaquinone methyltransferase / 2-methoxy-6-polyprenyl-1,4-benzoquinol methylase: ubiE.
